Pathway: Mismatch repair - Polyangium aurulentum
KEGG pathway pauu03430
Organism: Polyangium aurulentum (Prokaryotes > Bacteria > Myxococcota > Polyangium)
Genes are placed on KEGG's reference pathway by orthology. The organism may not use every step.
Class: Genetic Information Processing > Replication and repair

## Genes
- mutS (E8A73_032485): DNA mismatch repair protein MutS [K03555]
- E8A73_039230: DNA mismatch repair protein [K03555]
- E8A73_018435: Smr/MutS family protein [K07456]
- mutL (E8A73_017070): DNA mismatch repair endonuclease MutL [K03572]
- E8A73_029015: UvrD-helicase domain-containing protein [K03657; EC 5.6.2.4]
- xseA (E8A73_043535): exodeoxyribonuclease VII large subunit [K03601; EC 3.1.11.6]
- xseB (E8A73_020300): exodeoxyribonuclease VII small subunit [K03602; EC 3.1.11.6]
- E8A73_018055: DHH family phosphoesterase [K07462; EC 3.1.-.-]
- recJ (E8A73_031650): single-stranded-DNA-specific exonuclease RecJ [K07462; EC 3.1.-.-]
- ssb (E8A73_011955): single-stranded DNA-binding protein [K03111]
- ssb (E8A73_028355): single-stranded DNA-binding protein [K03111]
- dnaE (E8A73_035215): DNA polymerase III subunit alpha [K02337; EC 2.7.7.7]
- dnaN (E8A73_013875): DNA polymerase III subunit beta [K02338; EC 2.7.7.7]
- dnaX (E8A73_010090): DNA polymerase III subunit gamma/tau [K02343; EC 2.7.7.7]
- holA (E8A73_010285): DNA polymerase III subunit delta [K02340; EC 2.7.7.7]
- E8A73_002485: DNA polymerase III subunit delta' [K02341; EC 2.7.7.7]
- E8A73_011270: 3'-5' exonuclease [K02342; EC 2.7.7.7]
- E8A73_017250: 3'-5' exonuclease [K02342; EC 2.7.7.7]
- ligA (E8A73_031755): NAD-dependent DNA ligase LigA [K01972; EC 6.5.1.2]
- E8A73_040740: DNA adenine methylase [K06223; EC 2.1.1.72]
